# Cell wall organisation > hemicellulose > xylan > modification and degradation > endo-beta-1,4-xylanase

Organism: Selaginella moellendorffii
Source: MapMan bin assignment (PLAZA 5.0)

Genes assigned to this bin (1):
- SMO201G0040

Identifier: 21.2.2.2.4
Parent bin: Cell wall organisation > hemicellulose > xylan > modification and degradation
